GDP-alpha-D-mannose biosynthesis in Sphingomonas spermidinifaciens

Class: Nucleotide-sugar biosynthesis. Proteins placed by automatic annotation (unreviewed entries).

Other members. Genes: COC42_17260 (A0A2A4B0N1)
